Target: M0R3K8
Organism: Rattus norvegicus (translated from human by orthology)
Identifier: M0R3K8

Regulation collected from pathway and interaction resources:
- A0A0G2K130 activates M0R3K8 [SIGNOR; PMID 26521044]
- A0A0G2JSI8 regulates transcription of M0R3K8 [HTRIdb; PMID 20610535]
- Binding partners, no direction known: A0A8I5Y6P1 [HPRD, Lit-BM-17; PMID 11123293]